Photosynthesis > photophosphorylation > chlororespiration > NADH dehydrogenase-like (NDH) complex > membrane subcomplex M > component NdhD
Medicago truncatula, MapMan bin assignment (PLAZA 5.0)

Identifier: 1.1.8.1.1.4
Parent bin: Photosynthesis > photophosphorylation > chlororespiration > NADH dehydrogenase-like (NDH) complex > membrane subcomplex M

Genes assigned to this bin (4):
Medtr4g006120 Medtr4g050950 Medtr0002s0170 Medtr7g021720
